One subsystem of Gut microbiome atlas model msp_0404, a genome-scale metabolic model of unclassified Clostridiales 5 (metagenomic species pangenome msp_0404): 4 reactions.
The model file names no subsystems; reactions are grouped by the subsystem or pathway that their identifiers have in BiGG, VMH, KEGG or MetaCyc, so a group may be only a fragment of its pathway.

1. aldophosphamide:glutathione R-transferase, EC 2.5.1.18
   GSH + Aldophosphamide <-> H2O + 4-Glutathionyl cyclophosphamide  (cytosol)

2. alcophosphamide:NAD+ oxidoreductase, EC 1.1.1.1
   NADH + H+ + Aldophosphamide <-> NAD + Alcophosphamide  (cytosol)

3. 2-phenyl-1,3-propanediol monocarbamate:NAD+ oxidoreductase, EC 1.1.1.1
   NADH + H+ + 3-Carbamoyl-2-phenylpropionaldehyde -> NAD + 2-Phenyl-1,3-propanediol monocarbamate  (cytosol)

4. 4-hydroxy-5-phenyltetrahydro-1,3-oxazin-2-one:NAD+ oxidoreductase, EC 1.1.1.1
   NADH + H+ + 5-Phenyl-1,3-oxazinane-2,4-dione -> NAD + 4-Hydroxy-5-phenyltetrahydro-1,3-oxazin-2-one  (cytosol)

Subsystem: Drug metabolism - cytochrome P450